DTDP-L-rhamnose biosynthesis in Acidimicrobium ferrooxidans DSM 10331

Class: Carbohydrate biosynthesis. Proteins placed by automatic annotation (unreviewed entries).

Other members. Genes: Afer_0735 (C7LY77)
